Pathway: Glycerolipid metabolism - Antrostomus carolinensis (chuck-will's-widow)
KEGG pathway acar00561
Organism: Antrostomus carolinensis (chuck-will's-widow) (Eukaryotes > Animals > Birds > other Neoaves)
Genes are placed on KEGG's reference pathway by orthology. The organism may not use every step.
Only part of this genome's gene assignments is listed here.
Class: Metabolism > Lipid metabolism

Triacylglycerol biosynthesis (module M00089, complete in this genome):
(1) sn-Glycerol 3-phosphate => 1-Acyl-sn-glycerol 3-phosphate. sn-Glycerol 3-phosphate + Acyl-CoA <=> 1-Acyl-sn-glycerol 3-phosphate + CoA (R00851, EC 2.3.1.15). Catalysed by glycerol-3-phosphate O-acyltransferase 1/2: GPAT2 (104527814), GPAM (104531791); glycerol-3-phosphate O-acyltransferase 3/4: GPAT4 (104520631), 104525945, GPAT3 (104526436).
(2) 1-Acyl-sn-glycerol 3-phosphate => Phosphatidate. Phosphatidate + CoA <=> 1-Acyl-sn-glycerol 3-phosphate + Acyl-CoA (R02241, EC 2.3.1.51). Catalysed by lysophosphatidate acyltransferase: 104526609, AGPAT1 (104531735), AGPAT2 (104531870); lysocardiolipin and lysophospholipid acyltransferase: LCLAT1 (104517482), 104522597; lysophospholipid acyltransferase 1/2: MBOAT2 (104527388), MBOAT1 (104532945); lysophosphatidic acid acyltransferase / lysophosphatidylinositol acyltransferase: AGPAT3 (104519078), AGPAT4 (104525389); lysophosphatidiate acyltransferase: AGPAT5 (104528181).
(3) Phosphatidate => 1,2-Diacyl-sn-glycerol. Phosphatidate + H2O <=> 1,2-Diacyl-sn-glycerol + Orthophosphate (R02239, EC 3.1.3.4). Catalysed by phospholipid phosphatase: 104519560; phosphatidate phosphatase LPIN: LPIN3 (104518182), 104524374, LPIN1 (104524645); diacylglycerol diphosphate phosphatase / phosphatidate phosphatase: PLPP5 (104521037), 104526797.
(4) 1,2-Diacyl-sn-glycerol => Triacylglycerol. Triacylglycerol + CoA <=> 1,2-Diacyl-sn-glycerol + Acyl-CoA (R02251, EC 2.3.1.20). Catalysed by diacylglycerol O-acyltransferase 2: DGAT2 (104522911), 104529705.

Acylglycerol degradation (module M00098, complete in this genome):
(1) Triacylglycerol => 1,2-Diacyl-sn-glycerol. Triacylglycerol + H2O <=> 1,2-Diacyl-sn-glycerol + Fatty acid (R02250, EC 3.1.1.3). Catalysed by bile salt-stimulated lipase: CEL (104517933); pancreatic triacylglycerol lipase: 104524000; patatin-like phospholipase domain-containing protein 2: PNPLA2 (104518832), 104522273; hepatic triacylglycerol lipase: LIPC (104522138); endothelial lipase: LIPG (104530041).
(2) 1,2-Diacyl-sn-glycerol => 1-Acylglycerol. 1,2-Diacyl-sn-glycerol + H2O <=> 1-Acylglycerol + Fatty acid (R02687, EC 3.1.1.3). Catalysed by bile salt-stimulated lipase: CEL; pancreatic triacylglycerol lipase: 104524000; patatin-like phospholipase domain-containing protein 2: PNPLA2, 104522273; hepatic triacylglycerol lipase: LIPC; endothelial lipase: LIPG.
(3) 1-Acylglycerol => Glycerol. 1-Acylglycerol + H2O <=> Glycerol + Fatty acid (R01351, EC 3.1.1.23). Catalysed by acylglycerol lipase: MGLL (104530832).

Further reactions:
Glycerol => sn-Glycerol 3-phosphate. ATP + Glycerol <=> ADP + sn-Glycerol 3-phosphate (R00847, EC 2.7.1.30). Catalysed by glycerol kinase: GK (104520404).
1-Acylglycerol => 1-Acyl-sn-glycerol 3-phosphate. ATP + 1-Acylglycerol <=> ADP + 1-Acyl-sn-glycerol 3-phosphate (R02757, EC 2.7.1.94). Catalysed by acylglycerol kinase: AGK (104526138).
1-Acylglycerol => 1,2-Diacyl-sn-glycerol. Acyl-CoA + 1-Acylglycerol <=> CoA + 1,2-Diacyl-sn-glycerol (R03755, EC 2.3.1.22). Catalysed by 2-acylglycerol O-acyltransferase 2: MOGAT2 (104522149); 2-acylglycerol O-acyltransferase 1: MOGAT1 (104530181); DGAT1/2-independent enzyme synthesizing storage lipids: 104527326, TMEM68 (104528104).
1,2-Diacyl-sn-glycerol => Phosphatidate. ATP + 1,2-Diacyl-sn-glycerol <=> ADP + Phosphatidate (R02240, EC 2.7.1.107). Catalysed by diacylglycerol kinase (ATP): 104517553, DGKE (104527576), DGKQ (104530940), DGKZ (104531179), DGKD (104531634).
Digalactosyl-diacylglycerol => 1,2-Diacyl-3-beta-D-galactosyl-sn-glycerol. Digalactosyl-diacylglycerol + H2O <=> 1,2-Diacyl-3-beta-D-galactosyl-sn-glycerol + D-Galactose (R04470, EC 3.2.1.22). Catalysed by alpha-galactosidase: GLA (104531235).
Triacylglycerol => Fatty acid + 1,2-Diacyl-sn-glycerol. Glycerol + Fatty acid <=> Triacylglycerol (R01350, EC 3.1.1.34). Catalysed by lipoprotein lipase: LPL (104528854).
1-Acylglycerol => 1,2-Diacyl-sn-glycerol. 2,3-Dehydroacyl-CoA + 1-Acylglycerol <=> CoA + 1,2-Diacyl-sn-glycerol (R03756, EC 2.3.1.22). Catalysed by 2-acylglycerol O-acyltransferase 2: MOGAT2; 2-acylglycerol O-acyltransferase 1: MOGAT1; DGAT1/2-independent enzyme synthesizing storage lipids: 104527326, TMEM68.
Glycerol <=> D-Glyceraldehyde. Glycerol + NAD+ <=> D-Glyceraldehyde + NADH + H+ (R01036, EC 1.1.1.21). Catalysed by aldehyde reductase: 104518283, 104518987.
D-Glyceraldehyde <=> D-Glycerate. D-Glyceraldehyde + NAD+ + H2O <=> D-Glycerate + NADH + H+ (R01752, EC 1.2.1.3). Catalysed by aldehyde dehydrogenase (NAD+): ALDH2 (104521717), ALDH3A2 (104522050); aldehyde dehydrogenase family 9 member A1: ALDH9A1 (104528703); aldehyde dehydrogenase family 7 member A1: ALDH7A1 (104518968).
D-Glycerate => 2-Phospho-D-glycerate. D-Glycerate + ATP <=> 2-Phospho-D-glycerate + ADP (R08572, EC 2.7.1.165). Catalysed by glycerate 2-kinase: GLYCTK (104522698).
Glycerol <=> D-Glyceraldehyde. Glycerol + NADP+ <=> D-Glyceraldehyde + NADPH + H+ (R01041, EC 1.1.1.2, 1.1.1.21). Catalysed by alcohol dehydrogenase (NADP+): AKR1A1 (104528055); aldehyde reductase: 104518283, 104518987.

Modules complete in this genome:
Acylglycerol degradation (M00098)
Triacylglycerol biosynthesis (M00089)
